# Nucleotide metabolism > purines > extracellular ATP > nucleoside hydrolase (NSH3)

Organism: Gossypium hirsutum
Source: MapMan bin assignment (PLAZA 5.0)

Genes assigned to this bin (8):
Gohir.A02G045000, Gohir.A09G232700, Gohir.A10G104600, Gohir.A11G260700, Gohir.D02G051000, Gohir.D09G233800, Gohir.D10G164100, Gohir.D11G271100

Identifier: 6.1.6.4
Parent bin: Nucleotide metabolism > purines > extracellular ATP
